Lipoprotein biosynthesis (diacylglyceryl transfer) in Thermodesulfobacterium commune DSM 2178

Class: Protein modification. Proteins placed by automatic annotation (unreviewed entries).

Member: phosphatidylglycerol--prolipoprotein diacylglyceryl transferase (EC 2.5.1.145). Genes: lgt (HL41_04710, A0A075WS80)
  L-cysteinyl-[prolipoprotein] + a 1,2-diacyl-sn-glycero-3-phospho-(1'-sn-glycerol) = an S-1,2-diacyl-sn-glyceryl-L-cysteinyl-[prolipoprotein] + sn-glycerol 1-phosphate + H(+) [RHEA:56712]
